L-isoleucine biosynthesis in Rotaria magnacalcarata

Class: Amino-acid biosynthesis. Proteins placed by automatic annotation (unreviewed entries).

Sub-pathway: L-isoleucine from 2-oxobutanoate
Step 3 of 4: dihydroxy-acid dehydratase (EC 4.2.1.9). Genes: OVN521_LOCUS10504 (A0A819KYA7)
  (2R)-2,3-dihydroxy-3-methylbutanoate = 3-methyl-2-oxobutanoate + H2O [RHEA:24809]
  (2R,3R)-2,3-dihydroxy-3-methylpentanoate = (S)-3-methyl-2-oxopentanoate + H2O [RHEA:27694]

Not placed at a step:
Other members. Genes: OVN521_LOCUS3729 (A0A816PI09)
